Pathway: Polycyclic aromatic hydrocarbon degradation - Caballeronia cordobensis
KEGG pathway bue00624
Organism: Caballeronia cordobensis (Prokaryotes > Bacteria > Betaproteobacteria > Caballeronia)
Projected from a reference pathway through KEGG orthologs, so not all of it need apply to this organism.
Class: Metabolism > Xenobiotics biodegradation and metabolism

Phthalate degradation, phthalate => protocatechuate (module M00623, complete in this genome)
1. Phthalate => cis-4,5-Dihydroxycyclohexa-1(6),2-diene-1,2-dicarboxylate. Phthalate + Oxygen + NADH + H+ <=> cis-4,5-Dihydroxycyclohexa-1(6),2-diene-1,2-dicarboxylate + NAD+ (R03630, EC 1.14.12.7). Catalysed by phthalate 4,5-dioxygenase: BRPE67_BCDS04040, BRPE67_CCDS09780, BRPE67_DCDS10220, BRPE67_DCDS04970; phthalate 4,5-dioxygenase reductase component: BRPE67_BCDS04030, BRPE67_DCDS10100.
2. cis-4,5-Dihydroxycyclohexa-1(6),2-diene-1,2-dicarboxylate => 4,5-Dihydroxyphthalate. cis-4,5-Dihydroxycyclohexa-1(6),2-diene-1,2-dicarboxylate + NAD+ <=> 4,5-Dihydroxyphthalate + NADH + H+ (R05275, EC 1.3.1.64). Catalysed by phthalate 4,5-cis-dihydrodiol dehydrogenase: BRPE67_BCDS04050, BRPE67_DCDS10090.
3. 4,5-Dihydroxyphthalate => 3,4-Dihydroxybenzoate. 4,5-Dihydroxyphthalate <=> 3,4-Dihydroxybenzoate + CO2 (R01635, EC 4.1.1.55). Catalysed by 4,5-dihydroxyphthalate decarboxylase: BRPE67_DCDS10120, BRPE67_BCDS04060, BRPE67_DCDS10030.

Further reactions
3,4-Dihydroxybenzoate => 3-Carboxy-cis,cis-muconate. 3,4-Dihydroxybenzoate + Oxygen <=> 3-Carboxy-cis,cis-muconate (R01631, EC 1.13.11.3). Catalysed by protocatechuate 3,4-dioxygenase, alpha subunit: BRPE67_BCDS13490; protocatechuate 3,4-dioxygenase, beta subunit: BRPE67_BCDS13480.
4-Hydroxyphthalate => 3-Hydroxybenzoate. 4-Hydroxyphthalate <=> 3-Hydroxybenzoate + CO2 (R05375, EC 4.1.1.55). Catalysed by 4,5-dihydroxyphthalate decarboxylase: BRPE67_DCDS10120, BRPE67_BCDS04060, BRPE67_DCDS10030.

Modules complete in this genome
Phthalate degradation, phthalate => protocatechuate (M00623)
